RNA polymerase - Anaerolinea thermophila
KEGG pathway atm03020
Organism: Anaerolinea thermophila (Prokaryotes > Bacteria > Chloroflexota > Anaerolinea)
The steps and any description are KEGG's general ones. This genome's genes are matched to them by orthology.
Class: Genetic Information Processing > Transcription

[Genes]
  rpoB (ANT_09980): DNA-directed RNA polymerase beta chain [K03043; EC 2.7.7.6]
  rpoC (ANT_10860): DNA-directed RNA polymerase beta' chain [K03046; EC 2.7.7.6]
  rpoA (ANT_10310): DNA-directed RNA polymerase alpha chain [K03040; EC 2.7.7.6]
